Organism: Vagococcus elongatus. Proteins placed by automatic annotation (unreviewed entries).

Sub-pathway: 2-oxobutanoate from L-threonine
Step 1 of 1: threonine ammonia-lyase (EC 4.3.1.19). Genes: ilvA (CBF29_09905, A0A430AQX8)
  L-threonine = 2-oxobutanoate + NH4(+) [RHEA:22108]

Sub-pathway: L-isoleucine from 2-oxobutanoate
Step 1 of 4: acetolactate synthase (EC 2.2.1.6). Genes: CBF29_09920 (A0A430AQB2), CBF29_09915 (A0A430AQC6)
  2 pyruvate + H(+) = (2S)-2-acetolactate + CO2 [RHEA:25249]
Step 2 of 4: ketol-acid reductoisomerase (NADP(+)) (EC 1.1.1.86); ketol-acid reductoisomerase [NAD(P)(+)] (EC 1.1.1.383). Genes: ilvC (CBF29_09910, A0A430AQC2)
  (2R)-2,3-dihydroxy-3-methylbutanoate + NADP(+) = (2S)-2-acetolactate + NADPH + H(+) [RHEA:22068]
  (2R,3R)-2,3-dihydroxy-3-methylpentanoate + NADP(+) = (S)-2-ethyl-2-hydroxy-3-oxobutanoate + NADPH + H(+) [RHEA:13493]
Step 3 of 4: dihydroxy-acid dehydratase (EC 4.2.1.9). Genes: ilvD (CBF29_09925, A0A430AQF2)
  (2R,3R)-2,3-dihydroxy-3-methylpentanoate = (S)-3-methyl-2-oxopentanoate + H2O [RHEA:27694]
  (2R)-2,3-dihydroxy-3-methylbutanoate = 3-methyl-2-oxobutanoate + H2O [RHEA:24809]
Step 4 of 4: branched-chain-amino-acid transaminase (EC 2.6.1.42). Genes: CBF29_02400 (A0A430B4E9)
  L-leucine + 2-oxoglutarate = 4-methyl-2-oxopentanoate + L-glutamate [RHEA:18321]
  L-isoleucine + 2-oxoglutarate = (S)-3-methyl-2-oxopentanoate + L-glutamate [RHEA:24801]
  L-valine + 2-oxoglutarate = 3-methyl-2-oxobutanoate + L-glutamate [RHEA:24813]

Pathway: L-isoleucine biosynthesis (amino-acid biosynthesis) in Vagococcus elongatus.
